Galactose metabolism in Luteococcus japonicus LSP_Lj1

Class: Carbohydrate metabolism. Proteins placed by automatic annotation (unreviewed entries).

Member: galactokinase (EC 2.7.1.6). Genes: galK (FM114_08520, A0A1R4JMN7)
  alpha-D-galactose + ATP = alpha-D-galactose 1-phosphate + ADP + H(+) [RHEA:13553]
Member: UDP-glucose 4-epimerase (EC 5.1.3.2). Genes: FM114_02570 (A0A1R4IMK7)
  UDP-alpha-D-glucose = UDP-alpha-D-galactose [RHEA:22168]
